MapMan bin: Cell division > cytokinesis > preprophase microtubule organization > TON1-TRM-PP2A (TTP) preprophase band formation complex
Species: Solanum lycopersicum
Database: MapMan bin assignment (MapMan store resource 539)
Identifier: 13.4.1.2
Parent bin: Cell division > cytokinesis > preprophase microtubule organization
Child terms with annotated genes: Cell division > cytokinesis > preprophase microtubule organization > TON1-TRM-PP2A (TTP) preprophase band formation complex > component TON1 (2); Cell division > cytokinesis > preprophase microtubule organization > TON1-TRM-PP2A (TTP) preprophase band formation complex > component TRM (2); Cell division > cytokinesis > preprophase microtubule organization > TON1-TRM-PP2A (TTP) preprophase band formation complex > PP2A-phosphatase subcomplex (9)

Cell division > cytokinesis > preprophase microtubule organization > TON1-TRM-PP2A (TTP) preprophase band formation complex > component TON1 (2):
- LOC101253887 (protein TONNEAU 1a-like)
- LOC101256372 (protein TONNEAU 1a)

Cell division > cytokinesis > preprophase microtubule organization > TON1-TRM-PP2A (TTP) preprophase band formation complex > component TRM (2):
- Solyc02g089050
- TRM3/4 (TONNEAU1 recruiting motif 3/4)

Cell division > cytokinesis > preprophase microtubule organization > TON1-TRM-PP2A (TTP) preprophase band formation complex > PP2A-phosphatase subcomplex (9):
- LOC101244115 (probable serine/threonine-protein phosphatase 2A regulatory subunit B'' subunit TON2)
- LOC101245881 (serine/threonine-protein phosphatase PP2A-5 catalytic subunit)
- LOC101252803 (serine/threonine-protein phosphatase PP2A catalytic subunit)
- LOC101257003 (serine/threonine-protein phosphatase PP2A catalytic subunit)
- LOC101259540 (serine/threonine-protein phosphatase 2A 65 kDa regulatory subunit A)
- LOC101267244 (protein phosphatase 2A subunit A)
- PP2Ac1 (protein phosphatase 2A catalytic subunit)
- PP2Ac2 (protein phosphatase 2A catalytic subunit)
- Solyc04g007100
